Lipid metabolism > fatty acid biosynthesis > endoplasmic reticulum-localized fatty acid elongase (FAE) system > fatty acid elongation complex > 3-ketoacyl-CoA reductase (KCR)
Oropetium thomaeum, MapMan bin assignment (PLAZA 5.0)

Identifier: 5.1.6.1.1
Parent bin: Lipid metabolism > fatty acid biosynthesis > endoplasmic reticulum-localized fatty acid elongase (FAE) system > fatty acid elongation complex

Genes assigned to this bin (9):
Ot_Chr1_gn31635 Ot_Chr2_gn32418 Ot_Chr2_gn32419 Ot_Chr2_gn32420 Ot_Chr2_gn32421 Ot_Chr2_gn32422 Ot_Chr2_gn33317 Ot_Chr5_gn36521 Ot_Chr6_g22827
